beta-Alanine metabolism - Cronobacter universalis
KEGG pathway cui00410
Organism: Cronobacter universalis (Prokaryotes > Bacteria > Enterobacteria > Cronobacter)
Genes are placed on KEGG's reference pathway by orthology. The organism may not use every step.
Class: Metabolism > Metabolism of other amino acids

[Reactions]
  Propenoyl-CoA <=> 3-Hydroxypropionyl-CoA. 3-Hydroxypropionyl-CoA <=> Propenoyl-CoA + H2O (R03045, EC 4.2.1.17). Catalysed by 3-hydroxyacyl-CoA dehydrogenase / enoyl-CoA hydratase / 3-hydroxybutyryl-CoA epimerase: fadJ (AFK65_13945); 3-hydroxyacyl-CoA dehydrogenase / enoyl-CoA hydratase / 3-hydroxybutyryl-CoA epimerase / enoyl-CoA isomerase: fadB (AFK65_01475).
  3-Oxopropanoate => Acetyl-CoA. 3-Oxopropanoate + CoA + NAD+ <=> Acetyl-CoA + CO2 + NADH + H+ (R00705, EC 1.2.1.18, 1.2.1.27). Catalysed by malonate-semialdehyde dehydrogenase (acetylating) / methylmalonate-semialdehyde dehydrogenase: AFK65_04445.
  3-Oxopropanoate => Acetyl-CoA. 3-Oxopropanoate + CoA + NADP+ <=> Acetyl-CoA + CO2 + NADPH + H+ (R00706, EC 1.2.1.18). Catalysed by malonate-semialdehyde dehydrogenase (acetylating) / methylmalonate-semialdehyde dehydrogenase: AFK65_04445.
  beta-Alanine <=> 3-Oxopropanoate. beta-Alanine + 2-Oxoglutarate <=> 3-Oxopropanoate + L-Glutamate (R00908, EC 2.6.1.19). Catalysed by 4-aminobutyrate aminotransferase: AFK65_18595; 4-aminobutyrate aminotransferase / (S)-3-amino-2-methylpropionate transaminase / 5-aminovalerate transaminase: AFK65_12760.
  beta-Alanine => Pantothenate. ATP + (R)-Pantoate + beta-Alanine <=> AMP + Diphosphate + Pantothenate (R02473, EC 6.3.2.1). Catalysed by pantoate--beta-alanine ligase: panC (AFK65_03805).
  L-Aspartate => beta-Alanine. L-Aspartate <=> beta-Alanine + CO2 (R00489, EC 4.1.1.11). Catalysed by aspartate 1-decarboxylase: AFK65_03800.
  Spermidine => 1,3-Diaminopropane + 4-Aminobutyraldehyde. Spermidine + Oxygen + H2O <=> 1,3-Diaminopropane + 4-Aminobutyraldehyde + Hydrogen peroxide (R01914, EC 1.5.99.6). Catalysed by spermidine dehydrogenase: AFK65_09710.
  4-Aminobutyraldehyde => 4-Aminobutanoate. 4-Aminobutyraldehyde + NAD+ + H2O <=> 4-Aminobutanoate + NADH + H+ (R02549, EC 1.2.1.19). Catalysed by aminobutyraldehyde dehydrogenase: AFK65_09290.

[Compounds on the reference map, across all species]
Acetyl-CoA; L-Aspartate; Malonyl-CoA; beta-Alanine; Propanoyl-CoA; Uracil; L-Histidine; 3-Oxopropanoate; Spermidine; 4-Aminobutanoate; Malonate; Carnosine; 5,6-Dihydrouracil; 4-Aminobutyraldehyde; Spermine; Propynoate; Pantothenate; Propenoyl-CoA; 1,3-Diaminopropane; 3-Hydroxypropanoate; N-Acetyl-beta-alanine; beta-Alanyl-N(pi)-methyl-L-histidine; beta-Alanyl-CoA; 3-Ureidopropionate; D-4'-Phosphopantothenate; Quinolinate; beta-Alanyl-L-arginine; beta-Alanyl-L-lysine; 3-Aminopropanal; 3-Hydroxypropionyl-CoA; beta-Nitropropanoate; 3-Aminopropiononitrile

[Related pathways]
  Fatty acid biosynthesis; Pyrimidine metabolism; Alanine, aspartate and glutamate metabolism; Arginine and proline metabolism; Cyanoamino acid metabolism; Propanoate metabolism; Pantothenate and CoA biosynthesis
